Organism: Marchantia polymorpha
Source: MapMan bin assignment (MapMan store resource 538)

Bifunctional kinase and ribonuclease (1):
mapoly0028s0145

Transcription factor (1):
mapoly0022s0095

Regulatory mediator (4):
mapoly0010s0193, mapoly0029s0149, mapoly0088s0016, mapoly0116s0005

MapMan bin: Multi-process regulation > UPR (Unfolded Protein Response) signalling > IRE1-bZIP60 pathway
Identifier: 27.11.1
Parent bin: Multi-process regulation > UPR (Unfolded Protein Response) signalling
Child terms with annotated genes: Multi-process regulation > UPR (Unfolded Protein Response) signalling > IRE1-bZIP60 pathway > bifunctional protein kinase and ribonuclease (IRE1) (1); Multi-process regulation > UPR (Unfolded Protein Response) signalling > IRE1-bZIP60 pathway > transcription factor (bZIP60) (1); Multi-process regulation > UPR (Unfolded Protein Response) signalling > IRE1-bZIP60 pathway > regulatory mediator (SVB) (4)
